Organism: Streptomyces laurentii. Proteins placed by automatic annotation (unreviewed entries).

Member: beta-ketoacyl-[acyl-carrier-protein] synthase III (EC 2.3.1.180). Genes: fabH (SLA_6324, A0A160P8J4), fabH (SLA_2021, A0A169NBY5)
  malonyl-[ACP] + acetyl-CoA + H(+) = 3-oxobutanoyl-[ACP] + CO2 + CoA [RHEA:12080]
Member: 3-oxoacyl-[acyl-carrier-protein] reductase (EC 1.1.1.100). Genes: SLA_1365 (A0A160NW71)
  a (3R)-hydroxyacyl-[ACP] + NADP(+) = a 3-oxoacyl-[ACP] + NADPH + H(+) [RHEA:17397]
Member: beta-ketoacyl-[acyl-carrier-protein] synthase I (EC 2.3.1.41); beta-ketoacyl-[acyl-carrier-protein] synthase II (EC 2.3.1.179). Genes: SLA_2023 (A0A160NYL0)
  a fatty acyl-[ACP] + malonyl-[ACP] + H(+) = a 3-oxoacyl-[ACP] + holo-[ACP] + CO2 [RHEA:22836]
  (9Z)-hexadecenoyl-[ACP] + malonyl-[ACP] + H(+) = 3-oxo-(11Z)-octadecenoyl-[ACP] + holo-[ACP] + CO2 [RHEA:55040]
Other members. Genes: acpP (SLA_2022, A0A160NW88)

Pathway: fatty acid biosynthesis (lipid metabolism) in Streptomyces laurentii.
